# Folate biosynthesis - Candidatus Chlamydia sanziniae
KEGG pathway csaz00790
Organism: Candidatus Chlamydia sanziniae (Prokaryotes > Bacteria > Chlamydiota > Chlamydia)
Derived from the reference map by orthology, which does not show that the pathway is active here.
Class: Metabolism > Metabolism of cofactors and vitamins

Tetrahydrofolate biosynthesis, mediated by ribA and trpF, GTP => THF (module M00840, partly present)
(1) GTP => 2,5-Diamino-6-(5-phospho-D-ribosylamino)pyrimidin-4(3H)-one. GTP + 4 H2O <=> Formate + 2,5-Diamino-6-(5-phospho-D-ribosylamino)pyrimidin-4(3H)-one + 2 Orthophosphate (R00425, EC 3.5.4.25). Catalysed by 3,4-dihydroxy 2-butanone 4-phosphate synthase / GTP cyclohydrolase II: Cs308_0497.
(2) 2,5-Diamino-6-(5-phospho-D-ribosylamino)pyrimidin-4(3H)-one => Dihydroneopterin phosphate. Reaction R11072. No gene is listed for this step.
(3) Dihydroneopterin phosphate => 7,8-Dihydroneopterin. Reaction R04621. No gene is listed for this step.
(4) 7,8-Dihydroneopterin => 6-(Hydroxymethyl)-7,8-dihydropterin. 7,8-Dihydroneopterin <=> Glycolaldehyde + 6-(Hydroxymethyl)-7,8-dihydropterin (R03504, EC 4.1.2.25). Catalysed by 7,8-dihydroneopterin aldolase/epimerase/oxygenase: Cs308_0389.
(5) 6-(Hydroxymethyl)-7,8-dihydropterin => 6-Hydroxymethyl-7,8-dihydropterin diphosphate. ATP + 6-(Hydroxymethyl)-7,8-dihydropterin <=> AMP + 6-Hydroxymethyl-7,8-dihydropterin diphosphate (R03503, EC 2.7.6.3). Catalysed by 2-amino-4-hydroxy-6-hydroxymethyldihydropteridine diphosphokinase / dihydropteroate synthase: Cs308_0390.
(6) From the product of step 4: 6-(Hydroxymethyl)-7,8-dihydropterin => Dihydropteroate. 6-(Hydroxymethyl)-7,8-dihydropterin + 4-Aminobenzoate <=> Dihydropteroate + H2O (R03066, EC 2.5.1.15). Catalysed by 2-amino-4-hydroxy-6-hydroxymethyldihydropteridine diphosphokinase / dihydropteroate synthase: Cs308_0390.
(7) From the product of step 5: 6-Hydroxymethyl-7,8-dihydropterin diphosphate => Dihydropteroate. 6-Hydroxymethyl-7,8-dihydropterin diphosphate + 4-Aminobenzoate <=> Diphosphate + Dihydropteroate (R03067, EC 2.5.1.15). Catalysed by 2-amino-4-hydroxy-6-hydroxymethyldihydropteridine diphosphokinase / dihydropteroate synthase: Cs308_0390.
(8) Dihydropteroate => Dihydrofolate. ATP + Dihydropteroate + L-Glutamate <=> ADP + Orthophosphate + Dihydrofolate (R02237, EC 6.3.2.12, 6.3.2.17). Catalysed by dihydrofolate synthase / folylpolyglutamate synthase: Cs308_0392.
(9) Dihydrofolate <=> Tetrahydrofolate. Tetrahydrofolate + NAD+ <=> Dihydrofolate + NADH + H+ (R00936, EC 1.5.1.3). Catalysed by dihydrofolate reductase: Cs308_0391. Alternatively: Tetrahydrofolate + NADP+ <=> Dihydrofolate + NADPH + H+ (R00939, EC 1.5.1.3). Catalysed by dihydrofolate reductase: Cs308_0391.

Further reactions
  7,8-Dihydroneopterin => 7,8-Dihydroxanthopterin. 7,8-Dihydroneopterin + Oxygen <=> 7,8-Dihydroxanthopterin + Formate + Glycolaldehyde (R11037, EC 1.13.11.81). Catalysed by 7,8-dihydroneopterin aldolase/epimerase/oxygenase: Cs308_0389.
  7,8-Dihydroneopterin <=> 7,8-Dihydromonapterin (R11073, EC 5.1.99.8). Catalysed by 7,8-dihydroneopterin aldolase/epimerase/oxygenase: Cs308_0389.
  Dihydrofolate <=> Folate. Dihydrofolate + NAD+ <=> Folate + NADH + H+ (R02235, EC 1.5.1.3). Catalysed by dihydrofolate reductase: Cs308_0391.
  Folate => Tetrahydrofolate. Tetrahydrofolate + 2 NAD+ <=> Folate + 2 NADH + 2 H+ (R00937, EC 1.5.1.3). Catalysed by dihydrofolate reductase: Cs308_0391.
  Tetrahydrofolate <=> THF-L-glutamate. ATP + Tetrahydrofolate + L-Glutamate <=> ADP + Orthophosphate + THF-L-glutamate (R00942, EC 6.3.2.17). Catalysed by dihydrofolate synthase / folylpolyglutamate synthase: Cs308_0392.
  Folate => Tetrahydrofolate. Tetrahydrofolate + 2 NADP+ <=> Folate + 2 NADPH + 2 H+ (R00940, EC 1.5.1.3). Catalysed by dihydrofolate reductase: Cs308_0391.
  Dihydrofolate <=> Folate. Dihydrofolate + NADP+ <=> Folate + NADPH + H+ (R02236, EC 1.5.1.3). Catalysed by dihydrofolate reductase: Cs308_0391.
  7,8-Dihydrobiopterin => Tetrahydrobiopterin. Tetrahydrobiopterin + NADP+ <=> 7,8-Dihydrobiopterin + NADPH + H+ (R11765, EC 1.5.1.3). Catalysed by dihydrofolate reductase: Cs308_0391.
  THF-polyglutamate <=> THF-polyglutamate. ATP + THF-polyglutamate(n) + L-Glutamate <=> ADP + Orthophosphate + THF-polyglutamate(n+1) (R04241, EC 6.3.2.17). Catalysed by dihydrofolate synthase / folylpolyglutamate synthase: Cs308_0392.
